Urate degradation in Oricola thermophila

Class: Purine metabolism. Proteins placed by automatic annotation (unreviewed entries).

Sub-pathway: (S)-allantoin from urate
Step 3 of 3: 2-oxo-4-hydroxy-4-carboxy-5-ureidoimidazoline decarboxylase (EC 4.1.1.97). Genes: uraD (HTY61_10150, A0A6N1VGJ0)
  5-hydroxy-2-oxo-4-ureido-2,5-dihydro-1H-imidazole-5-carboxylate + H(+) = (S)-allantoin + CO2 [RHEA:26301]
